Lipopolysaccharide biosynthesis in Pseudoponticoccus marisrubri

Class: Bacterial outer membrane biogenesis. Proteins placed by automatic annotation (unreviewed entries).

Member: 3-deoxy-8-phosphooctulonate synthase (EC 2.5.1.55). Genes: kdsA (AVJ23_14175, A0A0W7WHR8)
  D-arabinose 5-phosphate + phosphoenolpyruvate + H2O = 3-deoxy-alpha-D-manno-2-octulosonate-8-phosphate + phosphate [RHEA:14053]
